Pathway: Pentose and glucuronate interconversions - Companilactobacillus pabuli
KEGG pathway cpab00040
Organism: Companilactobacillus pabuli (Prokaryotes > Bacteria > Bacilli > Companilactobacillus)
The steps and any description are KEGG's general ones. This genome's genes are matched to them by orthology.
Class: Metabolism > Carbohydrate metabolism

## Reactions
- D-Glucose 1-phosphate => UDP-glucose. UTP + D-Glucose 1-phosphate <=> Diphosphate + UDP-glucose (R00289, EC 2.7.7.9). Catalysed by UTP--glucose-1-phosphate uridylyltransferase: galU (G6534_01675).
- D-Ribulose 5-phosphate <=> D-Xylulose 5-phosphate (R01529, EC 5.1.3.1). Catalysed by ribulose-phosphate 3-epimerase: rpe (G6534_06675).
